L-phenylalanine biosynthesis in Candidatus Vesicomyidisocius calyptogenae

Class: Amino-acid biosynthesis. Proteins placed by automatic annotation (unreviewed entries).

Sub-pathway: phenylpyruvate from prephenate
Step 1 of 1: prephenate dehydratase (EC 4.2.1.51); chorismate mutase (EC 5.4.99.5). Genes: pheA (COSY_0579, A5CWH8)
  prephenate + H(+) = 3-phenylpyruvate + CO2 + H2O [RHEA:21648]
  chorismate = prephenate [RHEA:13897]
